Molybdopterin biosynthesis in Streptomyces nodosus

Class: Cofactor biosynthesis. Proteins placed by automatic annotation (unreviewed entries).

Member: molybdopterin molybdotransferase (EC 2.10.1.1). Genes: SNOD_17410 (A0A0B5DEF8), SNOD_14525 (A0A0B5DL12)
  adenylyl-molybdopterin + molybdate = Mo-molybdopterin + AMP + H(+) [RHEA:35047]
Member: GTP 3',8-cyclase (EC 4.1.99.22). Genes: moaA (SNOD_08345, A0A0B5DJ73)
  GTP + AH2 + S-adenosyl-L-methionine = (8S)-3',8-cyclo-7,8-dihydroguanosine 5'-triphosphate + 5'-deoxyadenosine + L-methionine + A + H(+) [RHEA:49576]
Member: cyclic pyranopterin monophosphate synthase (EC 4.6.1.17). Genes: moaC (SNOD_14520, A0A0B5DIU3)
  (8S)-3',8-cyclo-7,8-dihydroguanosine 5'-triphosphate = cyclic pyranopterin phosphate + diphosphate [RHEA:49580]
